206043.3 (emmamglass/ProbioticsAndWomensHealth): Drug metabolism - other enzymes
Organism: Actinomyces oricola
10 reactions and 16 genes.
The model file names no subsystems; reactions are grouped by the subsystem or pathway that their identifiers have in BiGG, VMH, KEGG or MetaCyc, so a group may be only a fragment of its pathway.
Identifiers like ane:AN27039_0084 are KEGG genes, often of other species, which seem to stand in for this genome's matching genes.

reaction | equation | compartment | EC | gene rule | PMID
rxn11750_c: 5'-deoxy-5-fluorouridine:phosphate deoxy-alpha-D-ribosyltransferase | 5-FU + 5-Deoxyribose-1-phosphate -> Doxifluridine + Phosphate | cytosol | 2.4.2.4 | ane:AN27039_0084 or actz:CWT12_03300 | -
rxn11749_c: 5'-deoxy-5-fluorocytidine aminohydrolase | 5'-Deoxy-5-fluorocytidine + H2O + H+ <-> Doxifluridine + NH3 | cytosol | 3.5.4.5 | avc:NCTC10951_00179 or dau:Daud_2046 | -
rxn11758_c: 5-fluorodeoxyuridine:phosphate deoxy-alpha-D-ribosyltransferase | deoxyribose-1-phosphate + 5-FU -> Floxuridine + Phosphate | cytosol | 2.4.2.4 | ane:AN27039_0084 or actz:CWT12_03300 | -
rxn11761_c: ATP:5-fluorodeoxyuridine 5'-phosphotransferase | ATP + Floxuridine <-> 5-Fluorodeoxyuridine monophosphate + ADP + H+ | cytosol | 2.7.1.21 | avc:NCTC10951_00610 | -
rxn11760_c: ATP:5-fluorouridine 5'-phosphotransferase | 5-Fluorouridine + ATP <-> 5-Fluorouridine monophosphate + ADP + H+ | cytosol | 2.7.1.48 | ard:AXF14_06850 or dfs:HGD76_05400 | -
rxn11766_c: 6-Methylthiopurine 5'-Monophosphate Ribonucleotide:Diphosphate Phospho-D-Ribosyltransferase | 6-Methylmercaptopurine + PRPP <-> 6-Methylthioinosine-5'-monophosphate + PPi + H+ | cytosol | 2.4.2.8 | actz:CWT12_11340 | -
rxn11765_c: 6-Thioinosine 5'-Monophosphate:Diphosphate Phospho-D-Ribosyltransferase | Mercaptopurine + PRPP <-> 6-Thioinosine 5'-monophosphate + PPi + H+ | cytosol | 2.4.2.8 | actz:CWT12_11340 | -
rxn11768_c: 6-thioinosine 5'-monophosphate:NAD+ oxidoreductase | 6-Thioinosine 5'-monophosphate + H2O + NAD <-> 6-Thioxanthine 5'-monophosphate + NADH + H+ | cytosol | 1.1.1.205 | ard:AXF14_07455 or ard:AXF14_07445 or actp:B6G06_00290 | -
rxn11772_c: 6-Thioxanthine 5'-Monophosphate:L-Glutamine Amido-Ligase (Amp-Forming) | H2O + ATP + L-Glutamine + 6-Thioxanthine 5'-monophosphate <-> 6-Thioguanosine monophosphate + PPi + AMP + L-Glutamate + 3 H+ | cytosol | 6.3.5.2 | actc:CHIBA101_0682 or acq:AM609_12090 or air:NCTC12972_01009 or asla:NCTC11923_01142 or acto:C3V41_10280 | -
rxn11773_c: 6-Thioguanosine Monophosphate:Diphosphate Phospho-D-Ribosyltransferase | Thioguanine + PRPP <-> PPi + H+ + 6-Thioguanosine monophosphate | cytosol | 2.4.2.8 | actz:CWT12_11340 | -

Genes: ard:AXF14_07455, ard:AXF14_07445, actp:B6G06_00290, ane:AN27039_0084, actz:CWT12_03300, actc:CHIBA101_0682, acq:AM609_12090, air:NCTC12972_01009, asla:NCTC11923_01142, acto:C3V41_10280, ard:AXF14_06850, dfs:HGD76_05400, avc:NCTC10951_00610, actz:CWT12_11340, avc:NCTC10951_00179, dau:Daud_2046